Glycolysis in Magnetospirillum gryphiswaldense MSR-1

Class: Carbohydrate degradation. Proteins placed by automatic annotation (unreviewed entries).

Sub-pathway: D-glyceraldehyde 3-phosphate and glycerone phosphate from D-glucose
Step 2 of 4: glucose-6-phosphate isomerase (EC 5.3.1.9). Genes: pgi (MGMSRv2__2845, V6F3E6)
  alpha-D-glucose 6-phosphate = beta-D-fructose 6-phosphate [RHEA:11816]
Step 3 of 4: diphosphate--fructose-6-phosphate 1-phosphotransferase (EC 2.7.1.90). Genes: pfp (MGMSRv2__0122, V6EW85)
  beta-D-fructose 6-phosphate + diphosphate = beta-D-fructose 1,6-bisphosphate + phosphate + H(+) [RHEA:13613]
Step 3 of 4: 6-phosphofructokinase (EC 2.7.1.11). Genes: pfkA (MGMSRv2__1468, V6F2H5)
  beta-D-fructose 6-phosphate + ATP = beta-D-fructose 1,6-bisphosphate + ADP + H(+) [RHEA:16109]
Step 4 of 4: fructose-bisphosphate aldolase (EC 4.1.2.13). Genes: cbbA (MGMSRv2__4145, V6F770)
  beta-D-fructose 1,6-bisphosphate = D-glyceraldehyde 3-phosphate + dihydroxyacetone phosphate [RHEA:14729]

Sub-pathway: D-glyceraldehyde 3-phosphate from glycerone phosphate
Step 1 of 1: triose-phosphate isomerase (EC 5.3.1.1). Genes: tpiA (MGMSRv2__0958, V6F100)
  D-glyceraldehyde 3-phosphate = dihydroxyacetone phosphate [RHEA:18585]

Sub-pathway: pyruvate from D-glyceraldehyde 3-phosphate
Step 2 of 5: phosphoglycerate kinase (EC 2.7.2.3). Genes: pgk (MGMSRv2__3529, V6F5L5)
  (2R)-3-phosphoglycerate + ATP = (2R)-3-phospho-glyceroyl phosphate + ADP [RHEA:14801]
Step 3 of 5: phosphoglycerate mutase (2,3-diphosphoglycerate-dependent) (EC 5.4.2.11); phosphoglycerate mutase (2,3-diphosphoglycerate-independent) (EC 5.4.2.12). Genes: gpmI (MGMSRv2__2864, V6F3Q2)
  (2R)-2-phosphoglycerate = (2R)-3-phosphoglycerate [RHEA:15901]
Step 4 of 5: phosphopyruvate hydratase (EC 4.2.1.11). Genes: eno (MGMSRv2__0962, V6EYE0)
  (2R)-2-phosphoglycerate = phosphoenolpyruvate + H2O [RHEA:10164]
Step 5 of 5: pyruvate kinase (EC 2.7.1.40). Genes: pyk (MGMSRv2__2040, V6F176)
  pyruvate + ATP = phosphoenolpyruvate + ADP + H(+) [RHEA:18157]
